MapMan bin: Coenzyme metabolism > iron-sulfur cluster assembly machinery > plastidial SUF system > assembly phase > SUF-SE sulfur transfer complex > component SUF-E1
Species: Acer truncatum
Database: MapMan bin assignment (PLAZA 5.0)
Identifier: 7.11.1.1.2.2
Parent bin: Coenzyme metabolism > iron-sulfur cluster assembly machinery > plastidial SUF system > assembly phase > SUF-SE sulfur transfer complex

Genes assigned to this bin (2):
- Atru.chr5.1372
- Atru.chr2.3884
